Organism: Clostridium celatum DSM 1785. Proteins placed by automatic annotation (unreviewed entries).

Sub-pathway: alpha-ribazole from 5,6-dimethylbenzimidazole
Step 1 of 2: nicotinate-nucleotide--dimethylbenzimidazole phosphoribosyltransferase (EC 2.4.2.21). Genes: cobT (HMPREF0216_02314, L1QCY0)
  5,6-dimethylbenzimidazole + nicotinate beta-D-ribonucleotide = alpha-ribazole 5'-phosphate + nicotinate + H(+) [RHEA:11196]

Pathway: alpha-ribazole biosynthesis (nucleoside biosynthesis) in Clostridium celatum DSM 1785.
